MapMan bin: External stimuli response > salinity > SOS (Salt Overly Sensitive) signalling pathway > SOS3-SOS2 signalling > calcium-dependent regulatory protein (SCaBP8/CBL10)
Species: Helianthus annuus
Database: MapMan bin assignment (PLAZA 5.0)
Identifier: 26.6.1.1.3
Parent bin: External stimuli response > salinity > SOS (Salt Overly Sensitive) signalling pathway > SOS3-SOS2 signalling

Genes assigned to this bin (2):
- HanXRQChr05g0139941
- HanXRQChr13g0410731
